Purine nucleoside salvage in Streptomyces longwoodensis

Class: Purine metabolism. Proteins placed by automatic annotation (unreviewed entries).

Member: purine-nucleoside phosphorylase (EC 2.4.2.1). Genes: AQJ30_16440 (A0A101QXB8)
  a purine D-ribonucleoside + phosphate = a purine nucleobase + alpha-D-ribose 1-phosphate [RHEA:19805]
Member: purine-nucleoside phosphorylase (EC 2.4.2.1). Genes: AQJ30_29375 (A0A101QQU8)
  a purine 2'-deoxy-D-ribonucleoside + phosphate = a purine nucleobase + 2-deoxy-alpha-D-ribose 1-phosphate [RHEA:36431]
